(S)-3-hydroxy-3-methylglutaryl-CoA degradation in Aeromonas salmonicida subsp. pectinolytica 34mel

Class: Metabolic intermediate metabolism. Proteins placed by automatic annotation (unreviewed entries).

Sub-pathway: acetoacetate from (S)-3-hydroxy-3-methylglutaryl-CoA
Step 1 of 1: hydroxymethylglutaryl-CoA lyase (EC 4.1.3.4). Genes: hmgL (Asalp_27670, A0A2D1QI15)
  (3S)-3-hydroxy-3-methylglutaryl-CoA = acetoacetate + acetyl-CoA [RHEA:24404]
